Organism: Micromonospora costi. Proteins placed by automatic annotation (unreviewed entries).

Member: phosphate acyltransferase (EC 2.3.1.274). Genes: plsX (D7193_05065, A0A3B0AB60)
  a fatty acyl-[ACP] + phosphate = an acyl phosphate + holo-[ACP] [RHEA:42292]
Other members. Genes: D7193_27380 (A0A3A9ZTW7), pgsA (D7193_04410, A0A3B0AB57)

Pathway: phospholipid metabolism (lipid metabolism) in Micromonospora costi.
